# Cyanoamino acid metabolism - Paenalkalicoccus suaedae
KEGG pathway psua00460
Organism: Paenalkalicoccus suaedae (Prokaryotes > Bacteria > Bacilli > Paenalkalicoccus)
Genes are placed on KEGG's reference pathway by orthology. The organism may not use every step.
Class: Metabolism > Metabolism of other amino acids

[Reactions]
* L-Asparagine => L-Aspartate. L-Asparagine + H2O <=> L-Aspartate + Ammonia (R00485, EC 3.5.1.1). Catalysed by L-asparaginase: FLK61_30600.
* 3-Cyano-L-alanine => gamma-Glutamyl-beta-cyanoalanine. 3-Cyano-L-alanine + L-Glutamate <=> gamma-Glutamyl-beta-cyanoalanine + H2O (R03970, EC 2.3.2.2). Catalysed by gamma-glutamyltranspeptidase / glutathione hydrolase: FLK61_25345, FLK61_27105, FLK61_28130.
* 3-Aminopropiononitrile => gamma-Glutamyl-beta-aminopropiononitrile. 3-Aminopropiononitrile + L-Glutamate <=> gamma-Glutamyl-beta-aminopropiononitrile + H2O (R03971, EC 2.3.2.2). Catalysed by gamma-glutamyltranspeptidase / glutathione hydrolase: FLK61_25345, FLK61_27105, FLK61_28130.
* Dhurrin => (S)-4-Hydroxymandelonitrile. Dhurrin + H2O <=> (S)-4-Hydroxymandelonitrile + beta-D-Glucose (R10035, EC 3.2.1.21). Catalysed by beta-glucosidase: FLK61_39205.
* Glycine <=> L-Serine. 5,10-Methylenetetrahydrofolate + Glycine + H2O <=> Tetrahydrofolate + L-Serine (R00945, EC 2.1.2.1). Catalysed by glycine hydroxymethyltransferase: FLK61_39800.
* Prunasin => Mandelonitrile. Prunasin + H2O <=> Mandelonitrile + D-Glucose (R02558, EC 3.2.1.21). Catalysed by beta-glucosidase: FLK61_39205.
* Amygdalin => Prunasin. Prunasin + D-Glucose <=> Amygdalin + H2O (R02985, EC 3.2.1.21). Catalysed by beta-glucosidase: FLK61_39205.
* Lotaustralin => (2R)-2-Hydroxy-2-methylbutanenitrile. Lotaustralin + H2O <=> (2R)-2-Hydroxy-2-methylbutanenitrile + beta-D-Glucose (R10039, EC 3.2.1.21). Catalysed by beta-glucosidase: FLK61_39205.
* Linamarin => Acetone cyanohydrin. Linamarin + H2O <=> Acetone cyanohydrin + beta-D-Glucose (R10040, EC 3.2.1.21). Catalysed by beta-glucosidase: FLK61_39205.
